MapMan bin: Protein homeostasis > protein quality control > mitochondrial Hsp70 chaperone system > nucleotide exchange factor (MGE)
Species: Brassica rapa
Database: MapMan bin assignment (PLAZA 5.0)
Identifier: 19.1.3.3
Parent bin: Protein homeostasis > protein quality control > mitochondrial Hsp70 chaperone system

Genes assigned to this bin (4):
- BraA01t01757Z
- BraA03t14763Z
- BraA08t34025Z
- BraA10t43340Z
